Pathway: Quorum sensing - Advenella alkanexedens
KEGG pathway aaln02024
Organism: Advenella alkanexedens (Prokaryotes > Bacteria > Betaproteobacteria > Advenella)
The steps and any description are KEGG's general ones. This genome's genes are matched to them by orthology.
Class: Cellular Processes > Cellular community - prokaryotes

Quorum sensing (QS) is a regulatory system that allows bacteria to share information about cell density and adjust gene expression accordingly. All QS bacteria produce and release chemical signal molecules called autoinducers (AIs) that increase in concentration as a function of cell density. The most commonly studied AIs belong to one of the following three categories: acylated homoserine lactones, also referred to as AI-1, used by Gram-negative bacteria; peptide signals, used by Gram-positive bacteria; and AI-2, used by both Gram-negative and Gram-positive bacteria. QS can be divided into at least 4 steps: production of AIs by the bacterial cell; release of AIs, either actively or passively, into the surrounding environment; recognition of AIs by specific receptors; and leading to changes in gene regulation once they exceed a threshold concentration. The processes controlled by QS include virulence, competence, conjugation, antibiotic production, motility, sporulation, and biofilm formation.

[Genes]
* hfq (Q3V95_09340): RNA chaperone Hfq [K03666]
* trpE (Q3V95_13815): anthranilate synthase component I [K01657; EC 4.1.3.27]
* Q3V95_13820: aminodeoxychorismate/anthranilate synthase component II [K01658; EC 4.1.3.27]
* aroG (Q3V95_11065): 3-deoxy-7-phosphoheptulonate synthase AroG [K01626; EC 2.5.1.54]
* flhD (Q3V95_07235): flagellar transcriptional regulator FlhD [K02403]
* flhC (Q3V95_07240): flagellar transcriptional regulator FlhC [K02402]
* Q3V95_02340: glutamate decarboxylase [K01580; EC 4.1.1.15]
* gadC (Q3V95_02335): glutamate:gamma-aminobutyrate antiporter [K20265]
* Q3V95_00110: ABC transporter substrate-binding protein [K02055]
* Q3V95_02045: ABC transporter substrate-binding protein [K02055]
* Q3V95_02190: extracellular solute-binding protein [K02055]
* Q3V95_07665: ABC transporter substrate-binding protein [K02055]
* Q3V95_00115: ABC transporter permease [K02053]
* Q3V95_00120: ABC transporter permease subunit [K02053]
* Q3V95_02070: ABC transporter permease [K02053]
* Q3V95_02185: ABC transporter permease subunit [K02053]
* Q3V95_02200: ABC transporter permease subunit [K02053]
* Q3V95_07680: ABC transporter permease [K02053]
* Q3V95_02065: ABC transporter permease [K02054]
* Q3V95_07675: ABC transporter permease subunit [K02054]
* Q3V95_00125: ABC transporter ATP-binding protein [K02052]
* Q3V95_02060: ABC transporter ATP-binding protein [K02052]
* Q3V95_02195: ABC transporter ATP-binding protein [K02052]
* Q3V95_07685: ABC transporter ATP-binding protein [K02052]
* Q3V95_00970: ABC transporter substrate-binding protein [K01999]
* Q3V95_01665: ABC transporter substrate-binding protein [K01999]
* Q3V95_01880: branched-chain amino acid ABC transporter substrate-binding protein [K01999]
* Q3V95_02020: ABC transporter substrate-binding protein [K01999]
* Q3V95_02410: ABC transporter substrate-binding protein [K01999]
* Q3V95_02770: ABC transporter substrate-binding protein [K01999]
* Q3V95_05280: ABC transporter substrate-binding protein [K01999]
* Q3V95_05830: ABC transporter substrate-binding protein [K01999]
* Q3V95_07110: ABC transporter substrate-binding protein [K01999]
* Q3V95_08855: branched-chain amino acid ABC transporter substrate-binding protein [K01999]
* Q3V95_11525: ABC transporter substrate-binding protein [K01999]
* Q3V95_12290: ABC transporter substrate-binding protein [K01999]
* Q3V95_12310: ABC transporter substrate-binding protein [K01999]
* Q3V95_12675: ABC transporter substrate-binding protein [K01999]
* Q3V95_00965: ABC transporter permease [K01997]
* Q3V95_01885: branched-chain amino acid ABC transporter permease LivH [K01997]
* Q3V95_02015: branched-chain amino acid ABC transporter permease [K01997]
* Q3V95_02415: branched-chain amino acid ABC transporter permease [K01997]
* Q3V95_02760: branched-chain amino acid ABC transporter permease [K01997]
* Q3V95_05820: branched-chain amino acid ABC transporter permease [K01997]
* livH (Q3V95_08820): high-affinity branched-chain amino acid ABC transporter permease LivH [K01997]
* Q3V95_11520: branched-chain amino acid ABC transporter permease [K01997]
* Q3V95_12285: branched-chain amino acid ABC transporter permease [K01997]
* livM (Q3V95_01890): high-affinity branched-chain amino acid ABC transporter permease LivM [K01998]
* Q3V95_02010: branched-chain amino acid ABC transporter permease [K01998]
* Q3V95_02420: branched-chain amino acid ABC transporter permease [K01998]
* Q3V95_02765: branched-chain amino acid ABC transporter permease [K01998]
* Q3V95_05825: branched-chain amino acid ABC transporter permease [K01998]
* Q3V95_08815: high-affinity branched-chain amino acid ABC transporter permease LivM [K01998]
* Q3V95_11515: branched-chain amino acid ABC transporter ATP-binding protein/permease [K01995]
* Q3V95_12280: branched-chain amino acid ABC transporter permease [K01998]
* Q3V95_00960: ABC transporter ATP-binding protein [K01995]
* Q3V95_01895: ATP-binding cassette domain-containing protein [K01995]
* Q3V95_02030: ABC transporter ATP-binding protein [K01995]
* Q3V95_02425: ABC transporter ATP-binding protein [K01995]
* Q3V95_02755: ABC transporter ATP-binding protein [K01995]
* Q3V95_05815: ABC transporter ATP-binding protein [K01995]
* livG (Q3V95_08810): high-affinity branched-chain amino acid ABC transporter ATP-binding protein LivG [K01995]
* Q3V95_12275: ABC transporter ATP-binding protein [K01995]
* Q3V95_00955: ABC transporter ATP-binding protein [K01996]
* Q3V95_01900: ABC transporter ATP-binding protein [K01996]
* Q3V95_02025: ABC transporter ATP-binding protein [K01996]
* Q3V95_02430: ABC transporter ATP-binding protein [K01996]
* Q3V95_02775: ABC transporter ATP-binding protein [K01996]
* Q3V95_05835: ABC transporter ATP-binding protein [K01996]
* Q3V95_08805: ABC transporter ATP-binding protein [K01996]
* Q3V95_11510: ABC transporter ATP-binding protein [K01996]
* Q3V95_12270: ABC transporter ATP-binding protein [K01996]
* Q3V95_01240: AMP-binding protein [K01897; EC 6.2.1.3]
* Q3V95_02750: AMP-binding protein [K01897; EC 6.2.1.3]
* Q3V95_05840: AMP-binding protein [K01897; EC 6.2.1.3]
* Q3V95_11270: AMP-binding protein [K01897; EC 6.2.1.3]
* Q3V95_14030: Fur family transcriptional regulator [K09823]
* ribD (Q3V95_03745): bifunctional diaminohydroxyphosphoribosylaminopyrimidine deaminase/5-amino-6-(5-phosphoribosylamino)uracil reductase RibD [K11752; EC 3.5.4.26, 1.1.1.193]
* Q3V95_08405: efflux transporter outer membrane subunit [K18139]
* Q3V95_02370: ABC transporter substrate-binding protein [K02035]
* Q3V95_06065: ABC transporter substrate-binding protein [K02035]
* Q3V95_02385: ABC transporter permease [K02033]
* Q3V95_06070: ABC transporter permease [K02033]
* Q3V95_02390: ABC transporter permease [K02034]
* Q3V95_06075: D,D-dipeptide ABC transporter permease [K02034]
* Q3V95_02375: ABC transporter ATP-binding protein [K02031]
* Q3V95_06080: ABC transporter ATP-binding protein [K02031]
* Q3V95_01025: ATP-binding cassette domain-containing protein [K02032]
* Q3V95_02380: ATP-binding cassette domain-containing protein [K02032]
* Q3V95_06085: ATP-binding cassette domain-containing protein [K02032]
* yidC (Q3V95_01370): membrane protein insertase YidC [K03217]
* secE (Q3V95_01500): preprotein translocase subunit SecE [K03073]
* secG (Q3V95_05510): preprotein translocase subunit SecG [K03075]
* secY (Q3V95_02130): preprotein translocase subunit SecY [K03076]
* yajC (Q3V95_12920): preprotein translocase subunit YajC [K03210]
* secA (Q3V95_04825): preprotein translocase subunit SecA [K03070; EC 7.4.2.8]
* ftsY (Q3V95_04365): signal recognition particle-docking protein FtsY [K03110]
* secB (Q3V95_02920): protein-export chaperone SecB [K03071]
* ffh (Q3V95_04125): signal recognition particle protein [K03106; EC 3.6.5.4]
